Cell cycle organisation > cell cycle control > cyclin-dependent regulation > cyclin-dependent protein kinase complex > scaffolding component CKS
Panicum hallii, MapMan bin assignment (PLAZA 5.0)

Identifier: 13.1.1.2.8
Parent bin: Cell cycle organisation > cell cycle control > cyclin-dependent regulation > cyclin-dependent protein kinase complex

Genes assigned to this bin (1):
- Pahal.9G605700
